TSC22D4: predicted functional interactions
Reactome functional interaction network. Organism: Homo sapiens.

TSC22D4 has a predicted functional interaction (classifier score) with CBX8 (0.91), TSC22D1 (0.99), TSC22D2 (0.92), TSC22D3 (0.92), ZBTB24 (0.91), ZNF558 (0.91).